One subsystem of EMBL GEMs Alteribacillus iranensis DSM 23995, a genome-scale metabolic model of Alteribacillus iranensis DSM 23995: 3 reactions and 3 genes.
The model file names no subsystems; reactions are grouped by the subsystem or pathway that their identifiers have in BiGG, VMH, KEGG or MetaCyc, so a group may be only a fragment of its pathway.

- AMP + Inorganic triphosphate <=> ADP + Diphosphate in the cytosol. Adenylate kinase (Inorganic triphosphate) (EC 2.7.4.3), encoded by WP_091663637.1.
- ATP + Ammonium + UTP => ADP + CTP + 2 H+ + Phosphate in the cytosol. CTP synthase  NH3 (EC 6.3.4.2), encoded by WP_091659446.1.
- H+ + H2O + 5-Methylcytosine <=> Ammonium + Thymine in the cytosol. 5-Methylcytosine aminohydrolase (EC 3.5.4.1), encoded by WP_091659877.1.

Subsystem: Nucleotide Metabolism